# Cell wall organisation > cell wall proteins > hydroxyproline-rich glycoprotein activities

Organism: Brachypodium distachyon
Source: MapMan bin assignment (PLAZA 5.0)

Cell wall organisation > cell wall proteins > hydroxyproline-rich glycoprotein activities > arabinogalactan-protein activities (48):
- LOC100830687 (hydroxyproline O-galactosyltransferase GALT6)
- LOC100842271 (hydroxyproline O-galactosyltransferase GALT5)
- LOC100836123 (hydroxyproline O-galactosyltransferase HPGT3)
- LOC100838280 (fasciclin-like arabinogalactan protein 11)
- LOC100823152 (fasciclin-like arabinogalactan protein 4)
- LOC100844402 (fasciclin-like arabinogalactan protein 1)
- LOC100820885 (protein YLS3)
- LOC100821629 (hydroxyproline O-galactosyltransferase HPGT1)
- LOC100836917 (fasciclin-like arabinogalactan protein 7)
- LOC100823155 (fasciclin-like arabinogalactan protein 11)
- LOC104583375 (classical arabinogalactan protein 25)
- LOC100823967 (hydroxyproline O-galactosyltransferase GALT6)
- LOC100830994 (fasciclin-like arabinogalactan protein 1)
- LOC100845433 (hydroxyproline O-galactosyltransferase GALT2)
- LOC100839170 (fasciclin-like arabinogalactan protein 14)
- LOC100830612 (non-specific lipid transfer protein GPI-anchored 2)
- LOC100842066 (fasciclin-like arabinogalactan protein 2)
- LOC100827501 (fasciclin-like arabinogalactan protein 1)
- LOC100845452 (hydroxyproline O-galactosyltransferase GALT6)
- LOC104581894 (fasciclin-like arabinogalactan protein 8)
- LOC100829377 (non-specific lipid transfer protein GPI-anchored 2)
- LOC100844234 (xylogen-like protein 11)
- LOC100844838 (protein YLS3)
- LOC100843207 (xylogen-like protein 11)
- LOC100842687 (non-specific lipid-transfer protein-like protein At5g64080)
- LOC100826126 (fasciclin-like arabinogalactan protein 11)
- Bradi1g71982
- LOC100841459 (protein YLS3)
- LOC100823450 (fasciclin-like arabinogalactan protein 11)
- LOC100837295 (fasciclin-like arabinogalactan protein 15)
- LOC100830249 (protein YLS3)
- LOC100822371 (classical arabinogalactan protein 5)
- LOC100836751 (fasciclin-like arabinogalactan protein 4)
- LOC100833960 (fasciclin-like arabinogalactan protein 8)
- LOC100835024 (hydroxyproline O-galactosyltransferase GALT2)
- LOC100834396 (fasciclin-like arabinogalactan protein 9)
- LOC100841155 (non-specific lipid transfer protein GPI-anchored 2)
- LOC100846551 (fasciclin-like arabinogalactan protein 7)
- LOC100833547 (fasciclin-like arabinogalactan protein 7)
- LOC100842093 (mucin-1)
- LOC100842198 (non-specific lipid-transfer protein-like protein At2g13820)
- LOC100832873 (fasciclin-like arabinogalactan protein 1)
- LOC100829170 (hydroxyproline O-galactosyltransferase GALT6)
- LOC100844303 (non-specific lipid-transfer protein-like protein At2g13820)
- Bradi5g12865
- LOC100825043 (fasciclin-like arabinogalactan protein 16)
- LOC100822534 (hydroxyproline O-galactosyltransferase GALT3)
- LOC100842571 (fasciclin-like arabinogalactan protein 7)

Cell wall organisation > cell wall proteins > hydroxyproline-rich glycoprotein activities > extensin activities (16):
- LOC100826330 (leucine-rich repeat extensin-like protein 3)
- LOC100843943 (leucine-rich repeat extensin-like protein 1)
- LOC100832444 (pollen-specific leucine-rich repeat extensin-like protein 3)
- LOC100839937 (leucine-rich repeat extensin-like protein 6)
- LOC100841038 (leucine-rich repeat extensin-like protein 4)
- LOC100840002 (leucine-rich repeat extensin-like protein 4)
- LOC100835016 (peptidyl serine alpha-galactosyltransferase)
- Bradi3g45951
- Bradi4g05479
- LOC100830494 (arabinosyltransferase RRA2)
- LOC100833150 (arabinosyltransferase RRA3)
- LOC100839578 (leucine-rich repeat extensin-like protein 6)
- LOC100845970 (arabinosyltransferase XEG113)
- LOC100820933 (pollen-specific leucine-rich repeat extensin-like protein 4)
- LOC100838253 (leucine-rich repeat extensin-like protein 6)
- LOC100824284 (leucine-rich repeat extensin-like protein 3)

Identifier: 21.4.1
Parent bin: Cell wall organisation > cell wall proteins
Child terms with annotated genes: Cell wall organisation > cell wall proteins > hydroxyproline-rich glycoprotein activities > arabinogalactan-protein activities (48); Cell wall organisation > cell wall proteins > hydroxyproline-rich glycoprotein activities > extensin activities (16)
